# Cytoskeleton organisation > microtubular network > microtubule Tubulin heterodimer formation

Organism: Malus domestica
Source: MapMan bin assignment (PLAZA 5.0)

Cytoskeleton organisation > microtubular network > microtubule Tubulin heterodimer formation > gamma-Tubulin Ring Complex (gamma-TuRC) (13):
- MD01G1076100
- MD01G1140700
- MD03G1162300
- MD03G1162400
- MD03G1288900
- MD07G1145100
- MD07G1205000
- MD11G1178600
- MD11G1309000
- MD12G1055200
- MD14G1054400
- MD14G1089300
- MD15G1036000

Cytoskeleton organisation > microtubular network > microtubule Tubulin heterodimer formation > Augmin gamma-Tubulin Ring Complex recruiting complex (20):
- MD02G1005400
- MD02G1233500
- MD02G1233800
- MD03G1113900
- MD03G1200100
- MD07G1080100
- MD09G1017400
- MD09G1074500
- MD09G1113600
- MD09G1208700
- MD10G1152500
- MD10G1342500
- MD11G1133700
- MD12G1092800
- MD14G1084500
- MD15G1149900
- MD17G1018200
- MD17G1065900
- MD17G1103700
- MD17G1190200

Cytoskeleton organisation > microtubular network > microtubule Tubulin heterodimer formation > CCT-interacting tubulin folding cofactor (PLP3) (2):
MD15G1253500, MD02G1141000

Identifier: 20.1.2
Parent bin: Cytoskeleton organisation > microtubular network
Child terms with annotated genes: Cytoskeleton organisation > microtubular network > microtubule Tubulin heterodimer formation > gamma-Tubulin Ring Complex (gamma-TuRC) (13); Cytoskeleton organisation > microtubular network > microtubule Tubulin heterodimer formation > Augmin gamma-Tubulin Ring Complex recruiting complex (20); Cytoskeleton organisation > microtubular network > microtubule Tubulin heterodimer formation > CCT-interacting tubulin folding cofactor (PLP3) (2)
